EMBL GEMs Clostridium amylolyticum DSM 21864: Glycine, serine, alanine, and threonine metabolism
Organism: Clostridium amylolyticum DSM 21864
3 reactions and 1 gene.
The model file names no subsystems; reactions are grouped by the subsystem or pathway that their identifiers have in BiGG, VMH, KEGG or MetaCyc, so a group may be only a fragment of its pathway.

1. HSDx, EC 1.1.1.3
   L-Homoserine + NAD+ ⇌ L-Aspartate 4-semialdehyde + H+ + NADH  (cytosol)

2. L-allo-Threonine Aldolase, EC 4.1.2.5
   L-Allo-threonine → Acetaldehyde + Glycine  (cytosol)
   Genes: WP_073007944.1

3. Threonine aldolase, EC 4.1.2.5
   L-Threonine → Acetaldehyde + Glycine  (cytosol)
   Genes: WP_073007944.1